One subsystem of ecHumanGEM (ecModels, model), a genome-scale metabolic model of Homo sapiens: 311 reactions and 7 genes (part 2 of 2).

167. (reversible) (No1)
   1.4172e-07 prot_P50416 + pmet_HMR_2915_REV -> CoA + hexacosanoylcarnitine  (cytosol)
   Genes: CPT1A

168. (reversible) (No2)
   1.4172e-07 prot_Q8TCG5 + pmet_HMR_2915_REV -> CoA + hexacosanoylcarnitine  (cytosol)
   Genes: CPT1C

169. (reversible) (No3)
   1.4172e-07 prot_Q92523 + pmet_HMR_2915_REV -> CoA + hexacosanoylcarnitine  (cytosol)
   Genes: CPT1B

170. HMR_2919
   hexacosenoylcarnitine [endoplasmic reticulum] + L-carnitine [cytosol] -> hexacosenoylcarnitine [cytosol] + L-carnitine [endoplasmic reticulum]
   Genes: SLC22A5

171. (reversible)
   hexacosenoylcarnitine [cytosol] + L-carnitine [endoplasmic reticulum] -> hexacosenoylcarnitine [endoplasmic reticulum] + L-carnitine [cytosol]
   Genes: SLC22A5

172. (No1)
   CoA [endoplasmic reticulum] + hexacosenoylcarnitine [endoplasmic reticulum] + 7.215e-06 prot_P43155 [cytosol] -> hexacosenoyl-CoA [endoplasmic reticulum] + L-carnitine [endoplasmic reticulum]
   Genes: CRAT

173. (reversible) (No1)
   hexacosenoyl-CoA [endoplasmic reticulum] + L-carnitine [endoplasmic reticulum] + 7.215e-06 prot_P43155 [cytosol] -> CoA [endoplasmic reticulum] + hexacosenoylcarnitine [endoplasmic reticulum]
   Genes: CRAT

174. (No1)
   (9E)-tetradecenoyl-CoA [endoplasmic reticulum] + L-carnitine [endoplasmic reticulum] + 7.215e-06 prot_P43155 [cytosol] -> CoA [endoplasmic reticulum] + tetradecenoylcarnitine(5) [endoplasmic reticulum]
   Genes: CRAT

175. (reversible) (No1)
   CoA [endoplasmic reticulum] + tetradecenoylcarnitine(5) [endoplasmic reticulum] + 7.215e-06 prot_P43155 [cytosol] -> (9E)-tetradecenoyl-CoA [endoplasmic reticulum] + L-carnitine [endoplasmic reticulum]
   Genes: CRAT

176. (No1)
   (7Z)-tetradecenoyl-CoA [endoplasmic reticulum] + L-carnitine [endoplasmic reticulum] + 7.215e-06 prot_P43155 [cytosol] -> CoA [endoplasmic reticulum] + tetradecenoylcarnitine(7) [endoplasmic reticulum]
   Genes: CRAT

177. (reversible) (No1)
   CoA [endoplasmic reticulum] + tetradecenoylcarnitine(7) [endoplasmic reticulum] + 7.215e-06 prot_P43155 [cytosol] -> (7Z)-tetradecenoyl-CoA [endoplasmic reticulum] + L-carnitine [endoplasmic reticulum]
   Genes: CRAT

178. (No1)
   5-tetradecenoyl-CoA [endoplasmic reticulum] + L-carnitine [endoplasmic reticulum] + 7.215e-06 prot_P43155 [cytosol] -> CoA [endoplasmic reticulum] + tetradecenoylcarnitine(9) [endoplasmic reticulum]
   Genes: CRAT

179. (reversible) (No1)
   CoA [endoplasmic reticulum] + tetradecenoylcarnitine(9) [endoplasmic reticulum] + 7.215e-06 prot_P43155 [cytosol] -> 5-tetradecenoyl-CoA [endoplasmic reticulum] + L-carnitine [endoplasmic reticulum]
   Genes: CRAT

180. (No1)
   (13Z)-octadecenoyl-CoA [endoplasmic reticulum] + L-carnitine [endoplasmic reticulum] + 7.215e-06 prot_P43155 [cytosol] -> CoA [endoplasmic reticulum] + octadecenoylcarnitine(5) [endoplasmic reticulum]
   Genes: CRAT

181. (reversible) (No1)
   CoA [endoplasmic reticulum] + octadecenoylcarnitine(5) [endoplasmic reticulum] + 7.215e-06 prot_P43155 [cytosol] -> (13Z)-octadecenoyl-CoA [endoplasmic reticulum] + L-carnitine [endoplasmic reticulum]
   Genes: CRAT

182. (No1)
   (7Z)-octadecenoyl-CoA [endoplasmic reticulum] + L-carnitine [endoplasmic reticulum] + 7.215e-06 prot_P43155 [cytosol] -> CoA [endoplasmic reticulum] + octadecenoylcarnitine(11) [endoplasmic reticulum]
   Genes: CRAT

183. (reversible) (No1)
   CoA [endoplasmic reticulum] + octadecenoylcarnitine(11) [endoplasmic reticulum] + 7.215e-06 prot_P43155 [cytosol] -> (7Z)-octadecenoyl-CoA [endoplasmic reticulum] + L-carnitine [endoplasmic reticulum]
   Genes: CRAT

184. (No1)
   9-eicosenoyl-CoA [endoplasmic reticulum] + L-carnitine [endoplasmic reticulum] + 7.215e-06 prot_P43155 [cytosol] -> CoA [endoplasmic reticulum] + eicosenoylcarnitine(11) [endoplasmic reticulum]
   Genes: CRAT

185. (reversible) (No1)
   CoA [endoplasmic reticulum] + eicosenoylcarnitine(11) [endoplasmic reticulum] + 7.215e-06 prot_P43155 [cytosol] -> 9-eicosenoyl-CoA [endoplasmic reticulum] + L-carnitine [endoplasmic reticulum]
   Genes: CRAT

186. (No1)
   (13Z)-eicosenoyl-CoA [endoplasmic reticulum] + L-carnitine [endoplasmic reticulum] + 7.215e-06 prot_P43155 [cytosol] -> CoA [endoplasmic reticulum] + eicosenoylcarnitine(7) [endoplasmic reticulum]
   Genes: CRAT

187. (reversible) (No1)
   CoA [endoplasmic reticulum] + eicosenoylcarnitine(7) [endoplasmic reticulum] + 7.215e-06 prot_P43155 [cytosol] -> (13Z)-eicosenoyl-CoA [endoplasmic reticulum] + L-carnitine [endoplasmic reticulum]
   Genes: CRAT

188. (No1)
   (8Z,11Z)-eicosadienoyl-CoA [endoplasmic reticulum] + L-carnitine [endoplasmic reticulum] + 7.215e-06 prot_P43155 [cytosol] -> (8Z,11Z)-eicosadienoylcarnitine [endoplasmic reticulum] + CoA [endoplasmic reticulum]
   Genes: CRAT

189. (reversible) (No1)
   (8Z,11Z)-eicosadienoylcarnitine [endoplasmic reticulum] + CoA [endoplasmic reticulum] + 7.215e-06 prot_P43155 [cytosol] -> (8Z,11Z)-eicosadienoyl-CoA [endoplasmic reticulum] + L-carnitine [endoplasmic reticulum]
   Genes: CRAT

190. (No1)
   (5Z,8Z,11Z)-eicosatrienoyl-CoA [endoplasmic reticulum] + L-carnitine [endoplasmic reticulum] + 7.215e-06 prot_P43155 [cytosol] -> (5Z,8Z,11Z)-eicosatrienoylcarnitine [endoplasmic reticulum] + CoA [endoplasmic reticulum]
   Genes: CRAT

191. (reversible) (No1)
   (5Z,8Z,11Z)-eicosatrienoylcarnitine [endoplasmic reticulum] + CoA [endoplasmic reticulum] + 7.215e-06 prot_P43155 [cytosol] -> (5Z,8Z,11Z)-eicosatrienoyl-CoA [endoplasmic reticulum] + L-carnitine [endoplasmic reticulum]
   Genes: CRAT

192. (No1)
   (13Z)-docosenoyl-CoA [endoplasmic reticulum] + L-carnitine [endoplasmic reticulum] + 7.215e-06 prot_P43155 [cytosol] -> CoA [endoplasmic reticulum] + docosenoylcarnitine [endoplasmic reticulum]
   Genes: CRAT

193. (reversible) (No1)
   CoA [endoplasmic reticulum] + docosenoylcarnitine [endoplasmic reticulum] + 7.215e-06 prot_P43155 [cytosol] -> (13Z)-docosenoyl-CoA [endoplasmic reticulum] + L-carnitine [endoplasmic reticulum]
   Genes: CRAT

194. (No1)
   (11Z)-docosenoyl-CoA [endoplasmic reticulum] + L-carnitine [endoplasmic reticulum] + 7.215e-06 prot_P43155 [cytosol] -> CoA [endoplasmic reticulum] + docosenoylcarnitine(11) [endoplasmic reticulum]
   Genes: CRAT

195. (reversible) (No1)
   CoA [endoplasmic reticulum] + docosenoylcarnitine(11) [endoplasmic reticulum] + 7.215e-06 prot_P43155 [cytosol] -> (11Z)-docosenoyl-CoA [endoplasmic reticulum] + L-carnitine [endoplasmic reticulum]
   Genes: CRAT

196. (No1)
   (6Z,9Z,12Z,15Z)-octadecatetraenoyl-CoA [endoplasmic reticulum] + L-carnitine [endoplasmic reticulum] + 7.215e-06 prot_P43155 [cytosol] -> (6Z,9Z,12Z,15Z)-octadecatetraenoylcarnitine [endoplasmic reticulum] + CoA [endoplasmic reticulum]
   Genes: CRAT

197. (reversible) (No1)
   (6Z,9Z,12Z,15Z)-octadecatetraenoylcarnitine [endoplasmic reticulum] + CoA [endoplasmic reticulum] + 7.215e-06 prot_P43155 [cytosol] -> (6Z,9Z,12Z,15Z)-octadecatetraenoyl-CoA [endoplasmic reticulum] + L-carnitine [endoplasmic reticulum]
   Genes: CRAT

198. (No1)
   (8Z,11Z,14Z,17Z)-eicosatetraenoyl-CoA [endoplasmic reticulum] + L-carnitine [endoplasmic reticulum] + 7.215e-06 prot_P43155 [cytosol] -> (8Z,11Z,14Z,17Z)-eicosatetraenoylcarnitine [endoplasmic reticulum] + CoA [endoplasmic reticulum]
   Genes: CRAT

199. (reversible) (No1)
   (8Z,11Z,14Z,17Z)-eicosatetraenoylcarnitine [endoplasmic reticulum] + CoA [endoplasmic reticulum] + 7.215e-06 prot_P43155 [cytosol] -> (8Z,11Z,14Z,17Z)-eicosatetraenoyl-CoA [endoplasmic reticulum] + L-carnitine [endoplasmic reticulum]
   Genes: CRAT

200. (No1)
   (5Z,8Z,11Z,14Z,17Z)-eicosapentaenoyl-CoA [endoplasmic reticulum] + L-carnitine [endoplasmic reticulum] + 7.215e-06 prot_P43155 [cytosol] -> (5Z,8Z,11Z,14Z,17Z)-eicosapentaenoylcarnitine [endoplasmic reticulum] + CoA [endoplasmic reticulum]
   Genes: CRAT

201. (reversible) (No1)
   (5Z,8Z,11Z,14Z,17Z)-eicosapentaenoylcarnitine [endoplasmic reticulum] + CoA [endoplasmic reticulum] + 7.215e-06 prot_P43155 [cytosol] -> (5Z,8Z,11Z,14Z,17Z)-eicosapentaenoyl-CoA [endoplasmic reticulum] + L-carnitine [endoplasmic reticulum]
   Genes: CRAT

202. (No1)
   (7Z,10Z,13Z,16Z,19Z)-docosapentaenoyl-CoA [endoplasmic reticulum] + L-carnitine [endoplasmic reticulum] + 7.215e-06 prot_P43155 [cytosol] -> (7Z,10Z,13Z,16Z,19Z)-docosapentaenoylcarnitine [endoplasmic reticulum] + CoA [endoplasmic reticulum]
   Genes: CRAT

203. (reversible) (No1)
   (7Z,10Z,13Z,16Z,19Z)-docosapentaenoylcarnitine [endoplasmic reticulum] + CoA [endoplasmic reticulum] + 7.215e-06 prot_P43155 [cytosol] -> (7Z,10Z,13Z,16Z,19Z)-docosapentaenoyl-CoA [endoplasmic reticulum] + L-carnitine [endoplasmic reticulum]
   Genes: CRAT

204. (No1)
   (4Z,7Z,10Z,13Z,16Z,19Z)-docosahexaenoyl-CoA [endoplasmic reticulum] + L-carnitine [endoplasmic reticulum] + 7.215e-06 prot_P43155 [cytosol] -> CoA [endoplasmic reticulum] + docosahexaenoylcarnitine [endoplasmic reticulum]
   Genes: CRAT

205. (reversible) (No1)
   CoA [endoplasmic reticulum] + docosahexaenoylcarnitine [endoplasmic reticulum] + 7.215e-06 prot_P43155 [cytosol] -> (4Z,7Z,10Z,13Z,16Z,19Z)-docosahexaenoyl-CoA [endoplasmic reticulum] + L-carnitine [endoplasmic reticulum]
   Genes: CRAT

206. (No1)
   (11Z,14Z,17Z)-eicosatrienoyl-CoA [endoplasmic reticulum] + L-carnitine [endoplasmic reticulum] + 7.215e-06 prot_P43155 [cytosol] -> (11Z,14Z,17Z)-eicosatrienoylcarnitine [endoplasmic reticulum] + CoA [endoplasmic reticulum]
   Genes: CRAT

207. (reversible) (No1)
   (11Z,14Z,17Z)-eicosatrienoylcarnitine [endoplasmic reticulum] + CoA [endoplasmic reticulum] + 7.215e-06 prot_P43155 [cytosol] -> (11Z,14Z,17Z)-eicosatrienoyl-CoA [endoplasmic reticulum] + L-carnitine [endoplasmic reticulum]
   Genes: CRAT

208. (No1)
   13,16,19-docosatrienoyl-CoA [endoplasmic reticulum] + L-carnitine [endoplasmic reticulum] + 7.215e-06 prot_P43155 [cytosol] -> 13,16,19-docosatrienoylcarnitine [endoplasmic reticulum] + CoA [endoplasmic reticulum]
   Genes: CRAT

209. (reversible) (No1)
   13,16,19-docosatrienoylcarnitine [endoplasmic reticulum] + CoA [endoplasmic reticulum] + 7.215e-06 prot_P43155 [cytosol] -> 13,16,19-docosatrienoyl-CoA [endoplasmic reticulum] + L-carnitine [endoplasmic reticulum]
   Genes: CRAT

210. (No1)
   10,13,16,19-docosatetraenoyl-CoA [endoplasmic reticulum] + L-carnitine [endoplasmic reticulum] + 7.215e-06 prot_P43155 [cytosol] -> 10,13,16,19-docosatetraenoylcarnitine [endoplasmic reticulum] + CoA [endoplasmic reticulum]
   Genes: CRAT

211. (reversible) (No1)
   10,13,16,19-docosatetraenoylcarnitine [endoplasmic reticulum] + CoA [endoplasmic reticulum] + 7.215e-06 prot_P43155 [cytosol] -> 10,13,16,19-docosatetraenoyl-CoA [endoplasmic reticulum] + L-carnitine [endoplasmic reticulum]
   Genes: CRAT

212. (No1)
   12,15,18,21-tetracosatetraenoyl-CoA [endoplasmic reticulum] + L-carnitine [endoplasmic reticulum] + 7.215e-06 prot_P43155 [cytosol] -> 12,15,18,21-tetracosatetraenoylcarnitine [endoplasmic reticulum] + CoA [endoplasmic reticulum]
   Genes: CRAT

213. (reversible) (No1)
   12,15,18,21-tetracosatetraenoylcarnitine [endoplasmic reticulum] + CoA [endoplasmic reticulum] + 7.215e-06 prot_P43155 [cytosol] -> 12,15,18,21-tetracosatetraenoyl-CoA [endoplasmic reticulum] + L-carnitine [endoplasmic reticulum]
   Genes: CRAT

214. (No1)
   (7Z,10Z,13Z,16Z)-docosatetraenoyl-CoA [endoplasmic reticulum] + L-carnitine [endoplasmic reticulum] + 7.215e-06 prot_P43155 [cytosol] -> CoA [endoplasmic reticulum] + ocosatetraenoylcarnitine [endoplasmic reticulum]
   Genes: CRAT

215. (reversible) (No1)
   CoA [endoplasmic reticulum] + ocosatetraenoylcarnitine [endoplasmic reticulum] + 7.215e-06 prot_P43155 [cytosol] -> (7Z,10Z,13Z,16Z)-docosatetraenoyl-CoA [endoplasmic reticulum] + L-carnitine [endoplasmic reticulum]
   Genes: CRAT

216. (No1)
   (4Z,7Z,10Z,13Z,16Z)-docosapentaenoyl-CoA [endoplasmic reticulum] + L-carnitine [endoplasmic reticulum] + 7.215e-06 prot_P43155 [cytosol] -> (4Z,7Z,10Z,13Z,16Z)-docosapentaenoylcarnitine [endoplasmic reticulum] + CoA [endoplasmic reticulum]
   Genes: CRAT

217. (reversible) (No1)
   (4Z,7Z,10Z,13Z,16Z)-docosapentaenoylcarnitine [endoplasmic reticulum] + CoA [endoplasmic reticulum] + 7.215e-06 prot_P43155 [cytosol] -> (4Z,7Z,10Z,13Z,16Z)-docosapentaenoyl-CoA [endoplasmic reticulum] + L-carnitine [endoplasmic reticulum]
   Genes: CRAT

218. (No1)
   (11Z,14Z)-eicosadienoyl-CoA [endoplasmic reticulum] + L-carnitine [endoplasmic reticulum] + 7.215e-06 prot_P43155 [cytosol] -> CoA [endoplasmic reticulum] + eicosadienoylcarnitine [endoplasmic reticulum]
   Genes: CRAT

219. (reversible) (No1)
   CoA [endoplasmic reticulum] + eicosadienoylcarnitine [endoplasmic reticulum] + 7.215e-06 prot_P43155 [cytosol] -> (11Z,14Z)-eicosadienoyl-CoA [endoplasmic reticulum] + L-carnitine [endoplasmic reticulum]
   Genes: CRAT

220. (No1)
   (13Z,16Z)-docosadienoyl-CoA [endoplasmic reticulum] + L-carnitine [endoplasmic reticulum] + 7.215e-06 prot_P43155 [cytosol] -> (13Z,16Z)-docosadienoylcarnitine [endoplasmic reticulum] + CoA [endoplasmic reticulum] + H+ [endoplasmic reticulum]
   Genes: CRAT

221. (reversible) (No1)
   (13Z,16Z)-docosadienoylcarnitine [endoplasmic reticulum] + CoA [endoplasmic reticulum] + H+ [endoplasmic reticulum] + 7.215e-06 prot_P43155 [cytosol] -> (13Z,16Z)-docosadienoyl-CoA [endoplasmic reticulum] + L-carnitine [endoplasmic reticulum]
   Genes: CRAT

222. (No1)
   10,13,16-docosatrienoyl-CoA [endoplasmic reticulum] + L-carnitine [endoplasmic reticulum] + 7.215e-06 prot_P43155 [cytosol] -> 10,13,16-docosatrienoylcarnitine [endoplasmic reticulum] + CoA [endoplasmic reticulum]
   Genes: CRAT

223. (reversible) (No1)
   10,13,16-docosatrienoylcarnitine [endoplasmic reticulum] + CoA [endoplasmic reticulum] + 7.215e-06 prot_P43155 [cytosol] -> 10,13,16-docosatrienoyl-CoA [endoplasmic reticulum] + L-carnitine [endoplasmic reticulum]
   Genes: CRAT

224. (No1)
   (15Z)-tetracosenoyl-CoA [endoplasmic reticulum] + L-carnitine [endoplasmic reticulum] + 7.215e-06 prot_P43155 [cytosol] -> (15Z)-tetracosenoylcarnitine [endoplasmic reticulum] + CoA [endoplasmic reticulum]
   Genes: CRAT

225. (reversible) (No1)
   (15Z)-tetracosenoylcarnitine [endoplasmic reticulum] + CoA [endoplasmic reticulum] + 7.215e-06 prot_P43155 [cytosol] -> (15Z)-tetracosenoyl-CoA [endoplasmic reticulum] + L-carnitine [endoplasmic reticulum]
   Genes: CRAT

226. (No1)
   (9Z,12Z,15Z,18Z,21Z)-tetracosapentaenoyl-CoA [endoplasmic reticulum] + L-carnitine [endoplasmic reticulum] + 7.215e-06 prot_P43155 [cytosol] -> (9Z,12Z,15Z,18Z,21Z)-tetracosapentaenoylcarnitine [endoplasmic reticulum] + CoA [endoplasmic reticulum]
   Genes: CRAT

227. (reversible) (No1)
   (9Z,12Z,15Z,18Z,21Z)-tetracosapentaenoylcarnitine [endoplasmic reticulum] + CoA [endoplasmic reticulum] + 7.215e-06 prot_P43155 [cytosol] -> (9Z,12Z,15Z,18Z,21Z)-tetracosapentaenoyl-CoA [endoplasmic reticulum] + L-carnitine [endoplasmic reticulum]
   Genes: CRAT

228. (No1)
   (9Z,12Z,15Z,18Z)-tetracosatetraenoyl-CoA [endoplasmic reticulum] + L-carnitine [endoplasmic reticulum] + 7.215e-06 prot_P43155 [cytosol] -> (9Z,12Z,15Z,18Z)-tetracosatetraenoylcarnitine [endoplasmic reticulum] + CoA [endoplasmic reticulum]
   Genes: CRAT

229. (reversible) (No1)
   (9Z,12Z,15Z,18Z)-tetracosatetraenoylcarnitine [endoplasmic reticulum] + CoA [endoplasmic reticulum] + 7.215e-06 prot_P43155 [cytosol] -> (9Z,12Z,15Z,18Z)-tetracosatetraenoyl-CoA [endoplasmic reticulum] + L-carnitine [endoplasmic reticulum]
   Genes: CRAT

230. (No1)
   (6Z,9Z,12Z,15Z,18Z)-tetracosapentaenoyl-CoA [endoplasmic reticulum] + L-carnitine [endoplasmic reticulum] + 7.215e-06 prot_P43155 [cytosol] -> (6Z,9Z,12Z,15Z,18Z)-tetracosapentaenoylcarnitine [endoplasmic reticulum] + CoA [endoplasmic reticulum]
   Genes: CRAT

231. (reversible) (No1)
   (6Z,9Z,12Z,15Z,18Z)-tetracosapentaenoylcarnitine [endoplasmic reticulum] + CoA [endoplasmic reticulum] + 7.215e-06 prot_P43155 [cytosol] -> (6Z,9Z,12Z,15Z,18Z)-tetracosapentaenoyl-CoA [endoplasmic reticulum] + L-carnitine [endoplasmic reticulum]
   Genes: CRAT

232. (No1)
   (6Z,9Z,12Z,15Z,18Z,21Z)-tetracosahexaenoyl-CoA [endoplasmic reticulum] + L-carnitine [endoplasmic reticulum] + 7.215e-06 prot_P43155 [cytosol] -> (6Z,9Z,12Z,15Z,18Z,21Z)-tetracosahexaenoylcarnitine [endoplasmic reticulum] + CoA [endoplasmic reticulum]
   Genes: CRAT

233. (reversible) (No1)
   (6Z,9Z,12Z,15Z,18Z,21Z)-tetracosahexaenoylcarnitine [endoplasmic reticulum] + CoA [endoplasmic reticulum] + 7.215e-06 prot_P43155 [cytosol] -> (6Z,9Z,12Z,15Z,18Z,21Z)-tetracosahexaenoyl-CoA [endoplasmic reticulum] + L-carnitine [endoplasmic reticulum]
   Genes: CRAT

234. (reversible) (No1)
   acetyl-CoA [endoplasmic reticulum] + L-carnitine [endoplasmic reticulum] + 7.215e-06 prot_P43155 [cytosol] -> CoA [endoplasmic reticulum] + O-acetylcarnitine [endoplasmic reticulum]
   Genes: CRAT

235. (No1)
   CoA [endoplasmic reticulum] + O-acetylcarnitine [endoplasmic reticulum] + 7.215e-06 prot_P43155 [cytosol] -> acetyl-CoA [endoplasmic reticulum] + L-carnitine [endoplasmic reticulum]
   Genes: CRAT

236. (reversible) (No1)
   L-carnitine [endoplasmic reticulum] + malonyl-CoA [endoplasmic reticulum] + 7.215e-06 prot_P43155 [cytosol] -> CoA [endoplasmic reticulum] + malonyl-carnitin [endoplasmic reticulum]
   Genes: CRAT

237. (No1)
   CoA [endoplasmic reticulum] + malonyl-carnitin [endoplasmic reticulum] + 7.215e-06 prot_P43155 [cytosol] -> L-carnitine [endoplasmic reticulum] + malonyl-CoA [endoplasmic reticulum]
   Genes: CRAT

238. (reversible) (No1)
   L-carnitine [endoplasmic reticulum] + tridecanoyl-CoA [endoplasmic reticulum] + 7.215e-06 prot_P43155 [cytosol] -> CoA [endoplasmic reticulum] + tridecanoylcarnitine [endoplasmic reticulum]
   Genes: CRAT

239. (No1)
   CoA [endoplasmic reticulum] + tridecanoylcarnitine [endoplasmic reticulum] + 7.215e-06 prot_P43155 [cytosol] -> L-carnitine [endoplasmic reticulum] + tridecanoyl-CoA [endoplasmic reticulum]
   Genes: CRAT

240. (reversible) (No1)
   L-carnitine [endoplasmic reticulum] + myristoyl-CoA [endoplasmic reticulum] + 7.215e-06 prot_P43155 [cytosol] -> CoA [endoplasmic reticulum] + tetradecanoylcarnitine [endoplasmic reticulum]
   Genes: CRAT

241. (No1)
   CoA [endoplasmic reticulum] + tetradecanoylcarnitine [endoplasmic reticulum] + 7.215e-06 prot_P43155 [cytosol] -> L-carnitine [endoplasmic reticulum] + myristoyl-CoA [endoplasmic reticulum]
   Genes: CRAT

242. (reversible) (No1)
   L-carnitine [endoplasmic reticulum] + pentadecanoyl-CoA [endoplasmic reticulum] + 7.215e-06 prot_P43155 [cytosol] -> CoA [endoplasmic reticulum] + pentadecanoylcarnitine [endoplasmic reticulum]
   Genes: CRAT

243. (No1)
   CoA [endoplasmic reticulum] + pentadecanoylcarnitine [endoplasmic reticulum] + 7.215e-06 prot_P43155 [cytosol] -> L-carnitine [endoplasmic reticulum] + pentadecanoyl-CoA [endoplasmic reticulum]
   Genes: CRAT

244. (reversible) (No1)
   L-carnitine [endoplasmic reticulum] + palmitoyl-CoA [endoplasmic reticulum] + 7.215e-06 prot_P43155 [cytosol] -> CoA [endoplasmic reticulum] + L-palmitoylcarnitine [endoplasmic reticulum]
   Genes: CRAT

245. (No1)
   CoA [endoplasmic reticulum] + L-palmitoylcarnitine [endoplasmic reticulum] + 7.215e-06 prot_P43155 [cytosol] -> L-carnitine [endoplasmic reticulum] + palmitoyl-CoA [endoplasmic reticulum]
   Genes: CRAT

246. (reversible) (No1)
   L-carnitine [endoplasmic reticulum] + palmitoleoyl-CoA [endoplasmic reticulum] + 7.215e-06 prot_P43155 [cytosol] -> CoA [endoplasmic reticulum] + palmitoleoyl-carnitine [endoplasmic reticulum]
   Genes: CRAT

247. (No1)
   CoA [endoplasmic reticulum] + palmitoleoyl-carnitine [endoplasmic reticulum] + 7.215e-06 prot_P43155 [cytosol] -> L-carnitine [endoplasmic reticulum] + palmitoleoyl-CoA [endoplasmic reticulum]
   Genes: CRAT

248. (reversible) (No1)
   L-carnitine [endoplasmic reticulum] + stearoyl-CoA [endoplasmic reticulum] + 7.215e-06 prot_P43155 [cytosol] -> CoA [endoplasmic reticulum] + stearoylcarnitine [endoplasmic reticulum]
   Genes: CRAT

249. (No1)
   CoA [endoplasmic reticulum] + stearoylcarnitine [endoplasmic reticulum] + 7.215e-06 prot_P43155 [cytosol] -> L-carnitine [endoplasmic reticulum] + stearoyl-CoA [endoplasmic reticulum]
   Genes: CRAT

250. (reversible) (No1)
   cis-vaccenoyl-CoA [endoplasmic reticulum] + L-carnitine [endoplasmic reticulum] + 7.215e-06 prot_P43155 [cytosol] -> CoA [endoplasmic reticulum] + octadecenoylcarnitine(7) [endoplasmic reticulum]
   Genes: CRAT

251. (No1)
   CoA [endoplasmic reticulum] + octadecenoylcarnitine(7) [endoplasmic reticulum] + 7.215e-06 prot_P43155 [cytosol] -> cis-vaccenoyl-CoA [endoplasmic reticulum] + L-carnitine [endoplasmic reticulum]
   Genes: CRAT

252. (reversible) (No1)
   L-carnitine [endoplasmic reticulum] + oleoyl-CoA [endoplasmic reticulum] + 7.215e-06 prot_P43155 [cytosol] -> CoA [endoplasmic reticulum] + L-oleoylcarnitine [endoplasmic reticulum]
   Genes: CRAT

253. (No1)
   CoA [endoplasmic reticulum] + L-oleoylcarnitine [endoplasmic reticulum] + 7.215e-06 prot_P43155 [cytosol] -> L-carnitine [endoplasmic reticulum] + oleoyl-CoA [endoplasmic reticulum]
   Genes: CRAT

254. (reversible) (No1)
   L-carnitine [endoplasmic reticulum] + nonadecanoyl-CoA [endoplasmic reticulum] + 7.215e-06 prot_P43155 [cytosol] -> CoA [endoplasmic reticulum] + nonadecanoylcarnitine [endoplasmic reticulum]
   Genes: CRAT

255. (No1)
   CoA [endoplasmic reticulum] + nonadecanoylcarnitine [endoplasmic reticulum] + 7.215e-06 prot_P43155 [cytosol] -> L-carnitine [endoplasmic reticulum] + nonadecanoyl-CoA [endoplasmic reticulum]
   Genes: CRAT

256. (reversible) (No1)
   heneicosanoyl-CoA [endoplasmic reticulum] + L-carnitine [endoplasmic reticulum] + 7.215e-06 prot_P43155 [cytosol] -> CoA [endoplasmic reticulum] + heneicosanoylcarnitine [endoplasmic reticulum]
   Genes: CRAT

257. (No1)
   CoA [endoplasmic reticulum] + heneicosanoylcarnitine [endoplasmic reticulum] + 7.215e-06 prot_P43155 [cytosol] -> heneicosanoyl-CoA [endoplasmic reticulum] + L-carnitine [endoplasmic reticulum]
   Genes: CRAT

258. (reversible) (No1)
   docosanoyl-CoA [endoplasmic reticulum] + L-carnitine [endoplasmic reticulum] + 7.215e-06 prot_P43155 [cytosol] -> CoA [endoplasmic reticulum] + docosanoylcarnitine [endoplasmic reticulum]
   Genes: CRAT

259. (No1)
   CoA [endoplasmic reticulum] + docosanoylcarnitine [endoplasmic reticulum] + 7.215e-06 prot_P43155 [cytosol] -> docosanoyl-CoA [endoplasmic reticulum] + L-carnitine [endoplasmic reticulum]
   Genes: CRAT

260. (reversible) (No1)
   L-carnitine [endoplasmic reticulum] + linolenoyl-CoA [endoplasmic reticulum] + 7.215e-06 prot_P43155 [cytosol] -> CoA [endoplasmic reticulum] + octadecatrienoylcarnitine [endoplasmic reticulum]
   Genes: CRAT

261. (No1)
   CoA [endoplasmic reticulum] + octadecatrienoylcarnitine [endoplasmic reticulum] + 7.215e-06 prot_P43155 [cytosol] -> L-carnitine [endoplasmic reticulum] + linolenoyl-CoA [endoplasmic reticulum]
   Genes: CRAT

262. (reversible) (No1)
   L-carnitine [endoplasmic reticulum] + linoleoyl-CoA [endoplasmic reticulum] + 7.215e-06 prot_P43155 [cytosol] -> CoA [endoplasmic reticulum] + linoleic-carnitine [endoplasmic reticulum]
   Genes: CRAT

263. (No1)
   CoA [endoplasmic reticulum] + linoleic-carnitine [endoplasmic reticulum] + 7.215e-06 prot_P43155 [cytosol] -> L-carnitine [endoplasmic reticulum] + linoleoyl-CoA [endoplasmic reticulum]
   Genes: CRAT

264. (reversible) (No1)
   gamma-linolenoyl-CoA [endoplasmic reticulum] + L-carnitine [endoplasmic reticulum] + 7.215e-06 prot_P43155 [cytosol] -> CoA [endoplasmic reticulum] + gamma-linolenoylcarnitine [endoplasmic reticulum]
   Genes: CRAT

265. (No1)
   CoA [endoplasmic reticulum] + gamma-linolenoylcarnitine [endoplasmic reticulum] + 7.215e-06 prot_P43155 [cytosol] -> gamma-linolenoyl-CoA [endoplasmic reticulum] + L-carnitine [endoplasmic reticulum]
   Genes: CRAT

266. (reversible) (No1)
   dihomo-gamma-linolenoyl-CoA [endoplasmic reticulum] + L-carnitine [endoplasmic reticulum] + 7.215e-06 prot_P43155 [cytosol] -> CoA [endoplasmic reticulum] + eicosatrienoylcarnitine [endoplasmic reticulum]
   Genes: CRAT

267. (No1)
   CoA [endoplasmic reticulum] + eicosatrienoylcarnitine [endoplasmic reticulum] + 7.215e-06 prot_P43155 [cytosol] -> dihomo-gamma-linolenoyl-CoA [endoplasmic reticulum] + L-carnitine [endoplasmic reticulum]
   Genes: CRAT

268. (reversible) (No1)
   arachidonyl-CoA [endoplasmic reticulum] + L-carnitine [endoplasmic reticulum] + 7.215e-06 prot_P43155 [cytosol] -> arachidonyl-carnitine [endoplasmic reticulum] + CoA [endoplasmic reticulum]
   Genes: CRAT

269. (No1)
   arachidonyl-carnitine [endoplasmic reticulum] + CoA [endoplasmic reticulum] + 7.215e-06 prot_P43155 [cytosol] -> arachidonyl-CoA [endoplasmic reticulum] + L-carnitine [endoplasmic reticulum]
   Genes: CRAT

270. (reversible) (No1)
   L-carnitine [endoplasmic reticulum] + tricosanoyl-CoA [endoplasmic reticulum] + 7.215e-06 prot_P43155 [cytosol] -> CoA [endoplasmic reticulum] + tricosanoylcarnitine [endoplasmic reticulum]
   Genes: CRAT

271. (No1)
   CoA [endoplasmic reticulum] + tricosanoylcarnitine [endoplasmic reticulum] + 7.215e-06 prot_P43155 [cytosol] -> L-carnitine [endoplasmic reticulum] + tricosanoyl-CoA [endoplasmic reticulum]
   Genes: CRAT

272. (reversible) (No1)
   L-carnitine [endoplasmic reticulum] + tetracosanoyl-CoA [endoplasmic reticulum] + 7.215e-06 prot_P43155 [cytosol] -> CoA [endoplasmic reticulum] + tetracosanoylcarnitine [endoplasmic reticulum]
   Genes: CRAT

273. (No1)
   CoA [endoplasmic reticulum] + tetracosanoylcarnitine [endoplasmic reticulum] + 7.215e-06 prot_P43155 [cytosol] -> L-carnitine [endoplasmic reticulum] + tetracosanoyl-CoA [endoplasmic reticulum]
   Genes: CRAT

274. (reversible) (No1)
   hexacosanoyl-CoA [endoplasmic reticulum] + L-carnitine [endoplasmic reticulum] + 7.215e-06 prot_P43155 [cytosol] -> CoA [endoplasmic reticulum] + hexacosanoylcarnitine [endoplasmic reticulum]
   Genes: CRAT

275. (No1)
   CoA [endoplasmic reticulum] + hexacosanoylcarnitine [endoplasmic reticulum] + 7.215e-06 prot_P43155 [cytosol] -> hexacosanoyl-CoA [endoplasmic reticulum] + L-carnitine [endoplasmic reticulum]
   Genes: CRAT

276. (reversible) (arm)
   L-carnitine + tricosanoyl-CoA -> pmet_HMR_2906_REV  (cytosol)
   Genes: CPT1A or CPT1C or CPT1B

277. (reversible) (No1)
   1.4172e-07 prot_P50416 + pmet_HMR_2906_REV -> CoA + tricosanoylcarnitine  (cytosol)
   Genes: CPT1A

278. (arm)
   CoA + tricosanoylcarnitine -> pmet_HMR_2906  (cytosol)
   Genes: CPT1A or CPT1C or CPT1B

279. (No1)
   1.4172e-07 prot_P50416 + pmet_HMR_2906 -> L-carnitine + tricosanoyl-CoA  (cytosol)
   Genes: CPT1A

280. (reversible) (arm)
   L-carnitine + tetracosanoyl-CoA -> pmet_HMR_2909_REV  (cytosol)
   Genes: CPT1A or CPT1C or CPT1B

281. (reversible) (No1)
   1.4172e-07 prot_P50416 + pmet_HMR_2909_REV -> CoA + tetracosanoylcarnitine  (cytosol)
   Genes: CPT1A

282. (arm)
   CoA + tetracosanoylcarnitine -> pmet_HMR_2909  (cytosol)
   Genes: CPT1A or CPT1C or CPT1B

283. (No1)
   1.4172e-07 prot_P50416 + pmet_HMR_2909 -> L-carnitine + tetracosanoyl-CoA  (cytosol)
   Genes: CPT1A

284. (reversible) (arm)
   hexacosenoyl-CoA + L-carnitine -> pmet_HMR_2918_REV  (cytosol)
   Genes: CPT1A or CPT1C or CPT1B

285. (reversible) (No1)
   1.4172e-07 prot_P50416 + pmet_HMR_2918_REV -> CoA + hexacosenoylcarnitine  (cytosol)
   Genes: CPT1A

286. (arm)
   CoA + hexacosenoylcarnitine -> pmet_HMR_2918  (cytosol)
   Genes: CPT1A or CPT1C or CPT1B

287. (No1)
   1.4172e-07 prot_P50416 + pmet_HMR_2918 -> hexacosenoyl-CoA + L-carnitine  (cytosol)
   Genes: CPT1A

288. (No2)
   1.4172e-07 prot_Q8TCG5 + pmet_HMR_2918 -> hexacosenoyl-CoA + L-carnitine  (cytosol)
   Genes: CPT1C

289. (No3)
   1.4172e-07 prot_Q92523 + pmet_HMR_2918 -> hexacosenoyl-CoA + L-carnitine  (cytosol)
   Genes: CPT1B

290. (reversible) (No2)
   1.4172e-07 prot_Q8TCG5 + pmet_HMR_2918_REV -> CoA + hexacosenoylcarnitine  (cytosol)
   Genes: CPT1C

291. (reversible) (No3)
   1.4172e-07 prot_Q92523 + pmet_HMR_2918_REV -> CoA + hexacosenoylcarnitine  (cytosol)
   Genes: CPT1B

292. (No2)
   1.4172e-07 prot_Q8TCG5 + pmet_HMR_2909 -> L-carnitine + tetracosanoyl-CoA  (cytosol)
   Genes: CPT1C

293. (No3)
   1.4172e-07 prot_Q92523 + pmet_HMR_2909 -> L-carnitine + tetracosanoyl-CoA  (cytosol)
   Genes: CPT1B

294. (reversible) (No2)
   1.4172e-07 prot_Q8TCG5 + pmet_HMR_2909_REV -> CoA + tetracosanoylcarnitine  (cytosol)
   Genes: CPT1C

295. (reversible) (No3)
   1.4172e-07 prot_Q92523 + pmet_HMR_2909_REV -> CoA + tetracosanoylcarnitine  (cytosol)
   Genes: CPT1B

296. (No2)
   1.4172e-07 prot_Q8TCG5 + pmet_HMR_2906 -> L-carnitine + tricosanoyl-CoA  (cytosol)
   Genes: CPT1C

297. (No3)
   1.4172e-07 prot_Q92523 + pmet_HMR_2906 -> L-carnitine + tricosanoyl-CoA  (cytosol)
   Genes: CPT1B

298. (reversible) (No2)
   1.4172e-07 prot_Q8TCG5 + pmet_HMR_2906_REV -> CoA + tricosanoylcarnitine  (cytosol)
   Genes: CPT1C

299. (reversible) (No3)
   1.4172e-07 prot_Q92523 + pmet_HMR_2906_REV -> CoA + tricosanoylcarnitine  (cytosol)
   Genes: CPT1B

300. (No2)
   1.4172e-07 prot_Q8TCG5 + pmet_HMR_2915 -> hexacosanoyl-CoA + L-carnitine  (cytosol)
   Genes: CPT1C

301. (No3)
   1.4172e-07 prot_Q92523 + pmet_HMR_2915 -> hexacosanoyl-CoA + L-carnitine  (cytosol)
   Genes: CPT1B

302. (reversible) (No2)
   1.4172e-07 prot_Q8TCG5 + pmet_HMR_2930_REV -> (6Z,9Z,12Z,15Z,18Z,21Z)-tetracosahexaenoyl-CoA + L-carnitine  (cytosol)
   Genes: CPT1C

303. (reversible) (No3)
   1.4172e-07 prot_Q92523 + pmet_HMR_2930_REV -> (6Z,9Z,12Z,15Z,18Z,21Z)-tetracosahexaenoyl-CoA + L-carnitine  (cytosol)
   Genes: CPT1B

304. (reversible) (No2)
   1.4172e-07 prot_Q8TCG5 + pmet_HMR_2927_REV -> (6Z,9Z,12Z,15Z,18Z)-tetracosapentaenoyl-CoA + L-carnitine  (cytosol)
   Genes: CPT1C

305. (reversible) (No3)
   1.4172e-07 prot_Q92523 + pmet_HMR_2927_REV -> (6Z,9Z,12Z,15Z,18Z)-tetracosapentaenoyl-CoA + L-carnitine  (cytosol)
   Genes: CPT1B

306. (reversible) (No2)
   1.4172e-07 prot_Q8TCG5 + pmet_HMR_2924_REV -> (9Z,12Z,15Z,18Z)-tetracosatetraenoyl-CoA + L-carnitine  (cytosol)
   Genes: CPT1C

307. (reversible) (No3)
   1.4172e-07 prot_Q92523 + pmet_HMR_2924_REV -> (9Z,12Z,15Z,18Z)-tetracosatetraenoyl-CoA + L-carnitine  (cytosol)
   Genes: CPT1B

308. (reversible) (No2)
   1.4172e-07 prot_Q8TCG5 + pmet_HMR_2921_REV -> (9Z,12Z,15Z,18Z,21Z)-tetracosapentaenoyl-CoA + L-carnitine  (cytosol)
   Genes: CPT1C

309. (reversible) (No3)
   1.4172e-07 prot_Q92523 + pmet_HMR_2921_REV -> (9Z,12Z,15Z,18Z,21Z)-tetracosapentaenoyl-CoA + L-carnitine  (cytosol)
   Genes: CPT1B

310. (reversible) (No2)
   1.4172e-07 prot_Q8TCG5 + pmet_HMR_2912_REV -> (15Z)-tetracosenoyl-CoA + L-carnitine  (cytosol)
   Genes: CPT1C

311. (reversible) (No3)
   1.4172e-07 prot_Q92523 + pmet_HMR_2912_REV -> (15Z)-tetracosenoyl-CoA + L-carnitine  (cytosol)
   Genes: CPT1B

Subsystem: Carnitine shuttle (endoplasmic reticular)